Organism: Streptomyces kaniharaensis. Proteins placed by automatic annotation (unreviewed entries).

Sub-pathway: 5-phospho-alpha-D-ribose 1-diphosphate from D-ribose 5-phosphate (route I)
Step 1 of 1: ribose-phosphate diphosphokinase (EC 2.7.6.1). Genes: prs (F7Q99_16045, A0A6N7KTR8)
  D-ribose 5-phosphate + ATP = 5-phospho-alpha-D-ribose 1-diphosphate + AMP + H(+) [RHEA:15609]

Pathway: 5-phospho-alpha-D-ribose 1-diphosphate biosynthesis (metabolic intermediate biosynthesis) in Streptomyces kaniharaensis.
